Pathway: Tryptophan metabolism - Andreesenella formicacetica
KEGG pathway cfm00380
Organism: Andreesenella formicacetica (Prokaryotes > Bacteria > Clostridia > Andreesenella)
Projected from a reference pathway through KEGG orthologs, so not all of it need apply to this organism.
Class: Metabolism > Amino acid metabolism

## Reactions
- L-Formylkynurenine => L-Kynurenine. L-Formylkynurenine + H2O <=> Formate + L-Kynurenine (R01959, EC 3.5.1.9). Catalysed by arylformamidase: BJL90_17465.
- 3-Hydroxyanthranilate => Cinnavalininate. 2 3-Hydroxyanthranilate + 4 Oxygen <=> Cinnavalininate + 2 Superoxide + 2 Hydrogen peroxide + 2 H+ (R02670, EC 1.11.1.6). Catalysed by catalase: BJL90_17400.
- Formylanthranilate => Anthranilate. Formylanthranilate + H2O <=> Formate + Anthranilate (R00988, EC 3.5.1.9). Catalysed by arylformamidase: BJL90_17465.
- 3-Hydroxykynurenamine => 4,8-Dihydroxyquinoline. 3-Hydroxykynurenamine + Oxygen <=> 4,8-Dihydroxyquinoline + Ammonia + Hydrogen peroxide (R04907, EC 1.4.3.4). Catalysed by monoamine oxidase: BJL90_17285.
- 2-Oxoadipate => Glutaryl-CoA. 2-Oxoadipate + CoA + NAD+ <=> Glutaryl-CoA + CO2 + NADH + H+ (R01933, EC 1.2.1.-). Catalysed by dihydrolipoyl dehydrogenase: BJL90_08115, BJL90_11110.
- Acetoacetyl-CoA => Acetyl-CoA. 2 Acetyl-CoA <=> CoA + Acetoacetyl-CoA (R00238, EC 2.3.1.9). Catalysed by acetyl-CoA C-acetyltransferase: BJL90_20650.
- 5-Hydroxy-N-formylkynurenine => 5-Hydroxykynurenine. 5-Hydroxy-N-formylkynurenine + H2O <=> 5-Hydroxykynurenine + Formate (R04911, EC 3.5.1.9). Catalysed by arylformamidase: BJL90_17465.
- 5-Hydroxykynurenamine => 4,6-Dihydroxyquinoline. 5-Hydroxykynurenamine + H2O + Oxygen <=> 4,6-Dihydroxyquinoline + Ammonia + Hydrogen peroxide + H2O (R04908, EC 1.4.3.4). Catalysed by monoamine oxidase: BJL90_17285.
- Serotonin => 5-Hydroxyindoleacetaldehyde. Serotonin + H2O + Oxygen <=> 5-Hydroxyindoleacetaldehyde + Ammonia + Hydrogen peroxide (R02908, EC 1.4.3.4). Catalysed by monoamine oxidase: BJL90_17285.
- Tryptamine => Indole-3-acetaldehyde. Tryptamine + H2O + Oxygen <=> Indole-3-acetaldehyde + Ammonia + Hydrogen peroxide (R02173, EC 1.4.3.4). Catalysed by monoamine oxidase: BJL90_17285.
